# Photosynthesis > photorespiration > hydroxypyruvate reductase activities > peroxisomal hydroxypyruvate reductase (HPR1)

Organism: Actinidia chinensis
Source: MapMan bin assignment (PLAZA 5.0)

Genes assigned to this bin (1):
- Actinidia21457

Identifier: 1.3.6.1
Parent bin: Photosynthesis > photorespiration > hydroxypyruvate reductase activities
